AGORA2 Anaerosalibacter massiliensis ND1: Aminosugar metabolism
Organism: Anaerosalibacter massiliensis ND1
12 reactions and 15 genes.

1. Hexosaminidase (AHEXASE3), EC 3.2.1.52
   N,N-diacetylchitobiose + H2O <-> 2 N-acetyl-D-glucosamine  (cytosol)
   Genes: BN1059_RS12195

2. UDP-N-Acetylglucosamine Diphosphorylase (UAGDP), EC 2.7.7.23
   N-Acetyl-D-glucosamine 1-phosphate + H+ + UTP -> Diphosphate + UDP-N-acetyl-alpha-D-glucosamine(2-)  (cytosol)
   Genes: BN1059_RS07495 and BN1059_RS07495

3. UDP-N-acetylglucosamine 2-epimerase (UAG2E), EC 5.1.3.14
   UDP-N-acetyl-alpha-D-glucosamine(2-) <-> UDP-N-acetyl-D-mannosamine  (cytosol)
   Genes: BN1059_RS01885 or BN1059_RS16090

4. beta-1,4-N-acetylmannosaminyltransferase (UACMAMAT), EC 2.4.1.187
   UDP-N-acetyl-D-mannosamine + Undecaprenyl diphospho N-acetyl-glucosamine <-> N-Acetyl-beta-D-mannosaminyl-1,4-N-acetyl-D- glucosaminyldiphosphoundecaprenol + H+ + UDP  (cytosol)
   Genes: BN1059_RS07960

5. UDP-N-acetyl-D-mannosamine oxidoreductase (UACMAMO), EC 1.1.1.336
   H2O + 2 NAD+ + UDP-N-acetyl-D-mannosamine -> 3 H+ + 2 NADH + UDP-N-acetyl-D-mannosaminouronate  (cytosol)
   Genes: BN1059_RS15995

6. UDP-N-acetyl-D-glucosamine 2-epimerase (Hydrolysis) (UAG2EMA), EC 3.2.1.183, 5.1.3.14, 5.1.3.7
   H2O + UDP-N-acetyl-alpha-D-glucosamine(2-) <-> N-acetyl-D-mannosamine + H+ + UDP  (cytosol)
   Genes: BN1059_RS01885 or BN1059_RS16090

7. N-Acetyl-D-Mannosamine Kinase (AMANK), EC 2.7.1.60
   N-acetyl-D-mannosamine + ATP -> N-acetyl-D-mannosamine 6-phosphate(2-) + ADP + H+  (cytosol)
   Genes: BN1059_RS15740

8. N-acetylmannosamine 6-phosphate epimerase (AMANAPEr), EC 5.1.3.9
   N-acetyl-D-mannosamine 6-phosphate(2-) <-> N-acetyl-D-glucosamine 6-phosphate(2-)  (cytosol)
   Genes: BN1059_RS15865 or BN1059_RS15805

9. N-Acetylglucosamine-6-Phosphate Deacetylase (AGDC), EC 3.5.1.25
   N-acetyl-D-glucosamine 6-phosphate(2-) + H2O -> Acetate + D-Glucosamine 6-phosphate  (cytosol)
   Genes: BN1059_RS14445

10. Glucosamine-6-Phosphate Deaminase (G6PDA), EC 3.5.99.6
   D-Glucosamine 6-phosphate + H2O -> D-Fructose 6-phosphate + Ammonium  (cytosol)
   Genes: BN1059_RS14440

11. UDP-N-Acetylglucosamine 4-Epimerase (UAG4E), EC 5.1.3.7
   UDP-N-acetyl-alpha-D-glucosamine(2-) <-> UDP-N-acetyl-D-galactosamine(2-)  (cytosol)
   Genes: BN1059_RS16045

12. UDP-N-acetylglucosamine 1-carboxyvinyltransferase (EC 2.5.1.7) (UAGCVT_r)
   Phosphoenolpyruvate + UDP-N-acetyl-alpha-D-glucosamine(2-) <-> phosphate + UDP-N-acetyl-3-O-(1-carboxyvinyl)-D-glucosamine  (cytosol)
   Genes: BN1059_RS01800 or BN1059_RS02770 or BN1059_RS09550